L-histidine biosynthesis in Shewanella mangrovi

Class: Amino-acid biosynthesis. Proteins placed by automatic annotation (unreviewed entries).

Sub-pathway: L-histidine from 5-phospho-alpha-D-ribose 1-diphosphate
Step 1 of 9: ATP phosphoribosyltransferase (EC 2.4.2.17). Genes: hisG (HR45_03960, A0A094K1P5)
  1-(5-phospho-beta-D-ribosyl)-ATP + diphosphate = 5-phospho-alpha-D-ribose 1-diphosphate + ATP [RHEA:18473]
Step 3 of 9: phosphoribosyl-AMP cyclohydrolase (EC 3.5.4.19); phosphoribosyl-ATP diphosphatase (EC 3.6.1.31). Genes: hisI (HR45_03995, A0A094LTR2)
  1-(5-phospho-beta-D-ribosyl)-5'-AMP + H2O = 1-(5-phospho-beta-D-ribosyl)-5-[(5-phospho-beta-D-ribosylamino)methylideneamino]imidazole-4-carboxamide [RHEA:20049]
  1-(5-phospho-beta-D-ribosyl)-ATP + H2O = 1-(5-phospho-beta-D-ribosyl)-5'-AMP + diphosphate + H(+) [RHEA:22828]
Step 4 of 9: 1-(5-phosphoribosyl)-5-[(5-phosphoribosylamino)methylideneamino]imidazole-4-carboxamide isomerase (EC 5.3.1.16). Genes: hisA (HR45_03985, A0A094K1Q1)
  1-(5-phospho-beta-D-ribosyl)-5-[(5-phospho-beta-D-ribosylamino)methylideneamino]imidazole-4-carboxamide = 5-[(5-phospho-1-deoxy-D-ribulos-1-ylimino)methylamino]-1-(5-phospho-beta-D-ribosyl)imidazole-4-carboxamide [RHEA:15469]
Step 5 of 9: imidazole glycerol-phosphate synthase (EC 4.3.2.10). Genes: hisF (HR45_03990, A0A094JH81)
  5-[(5-phospho-1-deoxy-D-ribulos-1-ylimino)methylamino]-1-(5-phospho-beta-D-ribosyl)imidazole-4-carboxamide + L-glutamine = D-erythro-1-(imidazol-4-yl)glycerol 3-phosphate + 5-amino-1-(5-phospho-beta-D-ribosyl)imidazole-4-carboxamide + L-glutamate + H(+) [RHEA:24793]
Step 5 of 9: imidazole glycerol-phosphate synthase (EC 4.3.2.10); glutaminase (EC 3.5.1.2). Genes: hisH (HR45_03980, A0A094JF71)
  5-[(5-phospho-1-deoxy-D-ribulos-1-ylimino)methylamino]-1-(5-phospho-beta-D-ribosyl)imidazole-4-carboxamide + L-glutamine = D-erythro-1-(imidazol-4-yl)glycerol 3-phosphate + 5-amino-1-(5-phospho-beta-D-ribosyl)imidazole-4-carboxamide + L-glutamate + H(+) [RHEA:24793]
  L-glutamine + H2O = L-glutamate + NH4(+) [RHEA:15889]
Step 6 of 9: imidazoleglycerol-phosphate dehydratase (EC 4.2.1.19); histidinol-phosphatase (EC 3.1.3.15). Genes: hisB (HR45_03975, A0A094JKK2)
  D-erythro-1-(imidazol-4-yl)glycerol 3-phosphate = 3-(imidazol-4-yl)-2-oxopropyl phosphate + H2O [RHEA:11040]
  L-histidinol phosphate + H2O = L-histidinol + phosphate [RHEA:14465]
Step 7 of 9: histidinol-phosphate transaminase (EC 2.6.1.9). Genes: hisC (HR45_03970, A0A094LTQ7)
  L-histidinol phosphate + 2-oxoglutarate = 3-(imidazol-4-yl)-2-oxopropyl phosphate + L-glutamate [RHEA:23744]
Step 9 of 9: histidinol dehydrogenase (EC 1.1.1.23). Genes: hisD (HR45_03965, A0A094JH74)
  L-histidinol + 2 NAD(+) + H2O = L-histidine + 2 NADH + 3 H(+) [RHEA:20641]
